GDP-alpha-D-mannose biosynthesis in Zalophus californianus

Class: Nucleotide-sugar biosynthesis. Proteins placed by automatic annotation (unreviewed entries).

Sub-pathway: alpha-D-mannose 1-phosphate from D-fructose 6-phosphate
Step 1 of 2: mannose-6-phosphate isomerase (EC 5.3.1.8). Genes: MPI (A0A6J2B1P6)
  D-mannose 6-phosphate = D-fructose 6-phosphate [RHEA:12356]
Step 2 of 2: phosphomannomutase (EC 5.4.2.8). Genes: PMM1 (A0A6J2CTK3), PMM2 (A0A6J2EFF6)
  alpha-D-mannose 1-phosphate = D-mannose 6-phosphate [RHEA:11140]

Sub-pathway: GDP-alpha-D-mannose from alpha-D-mannose 1-phosphate (GTP route)
Step 1 of 1: mannose-1-phosphate guanylyltransferase (EC 2.7.7.13). Genes: GMPPB (A0A6J2C8K2)
  alpha-D-mannose 1-phosphate + GTP + H(+) = GDP-alpha-D-mannose + diphosphate [RHEA:15229]
